Type III secretion system in Thermoanaerobacter italicus Ab9

Genome GCF_000025645.1 (Clostridia); 6 of 37 orthologous groups present.

- FlgN, Flagellar biosynthesis/type III secretory pathway chaperone FlgN (COG3418): THIT_RS02350 (WP_012994599.1, 158 aa)
- MltE, Lytic murein transglycosylase or regulatory protein (may contain LysM/invasin domain), includes type III secretion system proteins IagB/IpgF/YsaH (COG0741): THIT_RS04065 (WP_012994896.1, 185 aa), THIT_RS04100 (WP_012994902.1, 185 aa)
- SctL, Flagellar biosynthesis/Type III secretion system stator protein FliH/YscL/OrgB/HrpE, SctL family (COG1317): THIT_RS06145 (WP_012995290.1, 259 aa)
- SctN, Flagellar biosynthesis/Type III secretion system ATPase FliI/YscN/InvC/EscN, SctN family (COG1157): THIT_RS06140 (WP_012995289.1, 437 aa)
- SctQ, Flagellar biosynthesis/Type III secretion system protein FliN/YscQ/SpaO/HrcQ, SctQ family (COG1886): THIT_RS06090 (WP_012995279.1, 375 aa)
- YlqH, Type III secretion system substrate exporter, FlhB-like (COG2257): THIT_RS07145 (WP_012995428.1, 93 aa)
Not found in this genome: LcrH (COG6021), LcrQ (COG6030), SctA (COG6009), SctB (COG6010), SctD (COG6011), SctE (COG5613), SctF (COG6012), SctG (COG3126), SctI (COG6013), SctJ (COG4669), SctK (COG6014), SctO (COG6015), SctP (COG6016), SctR (COG4790), SctS (COG4794), SctT (COG4791), SctU (COG4792), SctV (COG4789), SctW (COG6017), SycN (COG6023), TyeA (COG6024), YopE (COG6025), YopH (COG5599), YopM (COG4886), YopP (COG6026), YopR (COG6028), YopT (COG6029), YscB (COG6020), YscE (COG6019), YscG (COG6018), YscX (COG6022)
